Organism: Capsicum annuum. Proteins placed by automatic annotation (unreviewed entries).

Member: 3-oxo-5alpha-steroid 4-dehydrogenase (NADP(+)) (EC 1.3.1.22). Genes: T459_23142 (A0A1U8EBY8), T459_25658 (A0A1U8H784), T459_25659 (A0A2G2YLI3)
  a 3-oxo-5alpha-steroid + NADP(+) = a 3-oxo-Delta(4)-steroid + NADPH + H(+) [RHEA:54384]

Pathway: brassinosteroid biosynthesis (plant hormone biosynthesis) in Capsicum annuum.
